1805478.3 (emmamglass/ProbioticsAndWomensHealth): Exchange and demand reactions
Organism: Olsenella timonensis
52 reactions.

Boundary reactions, extracellular, both ways: L-Histidine; Cl-; L-Phenylalanine; Thyminose; Tetrathionate; L-Valine; L-Methionine; Folate; Nicotinamide; Riboflavin; Pyridoxol; Inosine; L-Tyrosine; Ca2+; BIOT; Na+; L-Tryptophan; Deoxyuridine; PAN; L-Leucine; Fe2+; Nitrate; Thiamin; K+; Mn2+; Trithionate; Mg; L-Proline; Phosphate; Co2+; L-Glutamate; Sulfate; H+; Sulfite; methymenaquinol 7; Nitrite; Menaquinol 8; D-mannose-6-phosphate; H2O; L-Alanine; L-Arginine; L-Asparagine; L-Aspartate; L-Cysteine; L-Glutamine; Glycine; L-Isoleucine; L-Lysine; L-Serine; L-Threonine; D-Glucose.
Boundary reactions, cytosol, leaves the system: Biomass.